Protein biosynthesis > aminoacyl-tRNA synthetase activities > asparagine-tRNA ligase
Brassica rapa, MapMan bin assignment (PLAZA 5.0)

Identifier: 17.2.3
Parent bin: Protein biosynthesis > aminoacyl-tRNA synthetase activities

Genes assigned to this bin (6):
BraA01t01930Z, BraA03t10636Z, BraA03t12702Z, BraA05t22808Z, BraA08t33281Z, BraA10t43495Z
